# Fatty acid biosynthesis - Phascolarctos cinereus (koala)
KEGG pathway pcw00061
Organism: Phascolarctos cinereus (koala) (Eukaryotes > Animals > Mammals > other Metatheria)
The steps and any description are KEGG's general ones. This genome's genes are matched to them by orthology.
Class: Metabolism > Lipid metabolism

[Fatty acid biosynthesis, elongation (module M00083, complete in this genome)]
Step 1: Acetyl-[acyl-carrier protein] + Malonyl-[acyl-carrier protein] => Acetoacetyl-[acp]. Acetyl-[acyl-carrier protein] + Malonyl-[acyl-carrier protein] <=> Acetoacetyl-[acp] + CO2 + Acyl-carrier protein (R04355, EC 2.3.1.179, 2.3.1.85). Catalysed by fatty acid synthase, animal type: FASN (110218312); 3-oxoacyl-[acyl-carrier-protein] synthase II: OXSM (110197322).
Step 2: Acetoacetyl-[acp] <=> (3R)-3-Hydroxybutanoyl-[acyl-carrier protein]. (3R)-3-Hydroxybutanoyl-[acyl-carrier protein] + NADP+ <=> Acetoacetyl-[acp] + NADPH + H+ (R04533, EC 2.3.1.85, 1.1.1.-). Catalysed by fatty acid synthase, animal type: FASN; carbonyl reductase 4 / 3-oxoacyl-[acyl-carrier protein] reductase beta subunit: CBR4 (110215991).
Step 3: (3R)-3-Hydroxybutanoyl-[acyl-carrier protein] <=> But-2-enoyl-[acyl-carrier protein]. (3R)-3-Hydroxybutanoyl-[acyl-carrier protein] <=> But-2-enoyl-[acyl-carrier protein] + H2O (R04428, EC 2.3.1.85, 4.2.1.-). Catalysed by fatty acid synthase, animal type: FASN; 3-hydroxyacyl-thioester dehydratase, animal type: HTD2 (110196017).
Step 4: But-2-enoyl-[acyl-carrier protein] <=> Butyryl-[acp]. Butyryl-[acp] + NADP+ <=> But-2-enoyl-[acyl-carrier protein] + NADPH + H+ (R04430, EC 2.3.1.85, 1.3.1.-). Catalysed by fatty acid synthase, animal type: FASN; mitochondrial enoyl-[acyl-carrier protein] reductase / trans-2-enoyl-CoA reductase: MECR (110206189).
Step 5: Butyryl-[acp] + Malonyl-[acyl-carrier protein] => 3-Oxohexanoyl-[acp]. Butyryl-[acp] + Malonyl-[acyl-carrier protein] <=> 3-Oxohexanoyl-[acp] + CO2 + Acyl-carrier protein (R04952, EC 2.3.1.179, 2.3.1.85). Catalysed by fatty acid synthase, animal type: FASN; 3-oxoacyl-[acyl-carrier-protein] synthase II: OXSM.
Step 6: 3-Oxohexanoyl-[acp] <=> (3R)-3-Hydroxyhexanoyl-[acyl-carrier protein]. (3R)-3-Hydroxyhexanoyl-[acyl-carrier protein] + NADP+ <=> 3-Oxohexanoyl-[acp] + NADPH + H+ (R04953, EC 2.3.1.85, 1.1.1.-). Catalysed by fatty acid synthase, animal type: FASN; carbonyl reductase 4 / 3-oxoacyl-[acyl-carrier protein] reductase beta subunit: CBR4.
Step 7: (3R)-3-Hydroxyhexanoyl-[acyl-carrier protein] <=> trans-Hex-2-enoyl-[acp]. (3R)-3-Hydroxyhexanoyl-[acyl-carrier protein] <=> trans-Hex-2-enoyl-[acp] + H2O (R04954, EC 2.3.1.85, 4.2.1.-). Catalysed by fatty acid synthase, animal type: FASN; 3-hydroxyacyl-thioester dehydratase, animal type: HTD2.
Step 8: trans-Hex-2-enoyl-[acp] <=> Hexanoyl-[acp]. Hexanoyl-[acp] + NADP+ <=> trans-Hex-2-enoyl-[acp] + NADPH + H+ (R04956, EC 2.3.1.85, 1.3.1.-). Catalysed by fatty acid synthase, animal type: FASN; mitochondrial enoyl-[acyl-carrier protein] reductase / trans-2-enoyl-CoA reductase: MECR.
Step 9: Hexanoyl-[acp] + Malonyl-[acyl-carrier protein] => 3-Oxooctanoyl-[acp]. Hexanoyl-[acp] + Malonyl-[acyl-carrier protein] <=> 3-Oxooctanoyl-[acp] + CO2 + Acyl-carrier protein (R04957, EC 2.3.1.179, 2.3.1.85). Catalysed by fatty acid synthase, animal type: FASN; 3-oxoacyl-[acyl-carrier-protein] synthase II: OXSM.
Step 10: 3-Oxooctanoyl-[acp] <=> (3R)-3-Hydroxyoctanoyl-[acyl-carrier protein]. (3R)-3-Hydroxyoctanoyl-[acyl-carrier protein] + NADP+ <=> 3-Oxooctanoyl-[acp] + NADPH + H+ (R04536, EC 2.3.1.85, 1.1.1.-). Catalysed by fatty acid synthase, animal type: FASN; carbonyl reductase 4 / 3-oxoacyl-[acyl-carrier protein] reductase beta subunit: CBR4.
Step 11: (3R)-3-Hydroxyoctanoyl-[acyl-carrier protein] <=> trans-Oct-2-enoyl-[acp]. (3R)-3-Hydroxyoctanoyl-[acyl-carrier protein] <=> trans-Oct-2-enoyl-[acp] + H2O (R04537, EC 2.3.1.85, 4.2.1.-). Catalysed by fatty acid synthase, animal type: FASN; 3-hydroxyacyl-thioester dehydratase, animal type: HTD2.
Step 12: trans-Oct-2-enoyl-[acp] <=> Octanoyl-[acp]. Octanoyl-[acp] + NADP+ <=> trans-Oct-2-enoyl-[acp] + NADPH + H+ (R04959, EC 2.3.1.85, 1.3.1.-). Catalysed by fatty acid synthase, animal type: FASN; mitochondrial enoyl-[acyl-carrier protein] reductase / trans-2-enoyl-CoA reductase: MECR.
Step 13: Octanoyl-[acp] + Malonyl-[acyl-carrier protein] => 3-Oxodecanoyl-[acp]. Octanoyl-[acp] + Malonyl-[acyl-carrier protein] <=> 3-Oxodecanoyl-[acp] + CO2 + Acyl-carrier protein (R04960, EC 2.3.1.179, 2.3.1.85). Catalysed by fatty acid synthase, animal type: FASN; 3-oxoacyl-[acyl-carrier-protein] synthase II: OXSM.
Step 14: 3-Oxodecanoyl-[acp] <=> (3R)-3-Hydroxydecanoyl-[acyl-carrier protein]. (3R)-3-Hydroxydecanoyl-[acyl-carrier protein] + NADP+ <=> 3-Oxodecanoyl-[acp] + NADPH (R04534, EC 2.3.1.85, 1.1.1.-). Catalysed by fatty acid synthase, animal type: FASN; carbonyl reductase 4 / 3-oxoacyl-[acyl-carrier protein] reductase beta subunit: CBR4.
Step 15: (3R)-3-Hydroxydecanoyl-[acyl-carrier protein] <=> trans-Dec-2-enoyl-[acp]. (3R)-3-Hydroxydecanoyl-[acyl-carrier protein] <=> trans-Dec-2-enoyl-[acp] + H2O (R04535, EC 2.3.1.85, 4.2.1.-). Catalysed by fatty acid synthase, animal type: FASN; 3-hydroxyacyl-thioester dehydratase, animal type: HTD2.
Step 16: trans-Dec-2-enoyl-[acp] <=> Decanoyl-[acp]. Decanoyl-[acp] + NADP+ <=> trans-Dec-2-enoyl-[acp] + NADPH + H+ (R04962, EC 2.3.1.85, 1.3.1.-). Catalysed by fatty acid synthase, animal type: FASN; mitochondrial enoyl-[acyl-carrier protein] reductase / trans-2-enoyl-CoA reductase: MECR.
Step 17: Decanoyl-[acp] + Malonyl-[acyl-carrier protein] => 3-Oxododecanoyl-[acp]. Decanoyl-[acp] + Malonyl-[acyl-carrier protein] <=> 3-Oxododecanoyl-[acp] + CO2 + Acyl-carrier protein (R04963, EC 2.3.1.179, 2.3.1.85). Catalysed by fatty acid synthase, animal type: FASN; 3-oxoacyl-[acyl-carrier-protein] synthase II: OXSM.
Step 18: 3-Oxododecanoyl-[acp] <=> (3R)-3-Hydroxydodecanoyl-[acyl-carrier protein]. (3R)-3-Hydroxydodecanoyl-[acyl-carrier protein] + NADP+ <=> 3-Oxododecanoyl-[acp] + NADPH + H+ (R04964, EC 2.3.1.85, 1.1.1.-). Catalysed by fatty acid synthase, animal type: FASN; carbonyl reductase 4 / 3-oxoacyl-[acyl-carrier protein] reductase beta subunit: CBR4.
Step 19: (3R)-3-Hydroxydodecanoyl-[acyl-carrier protein] <=> trans-Dodec-2-enoyl-[acp]. (3R)-3-Hydroxydodecanoyl-[acyl-carrier protein] <=> trans-Dodec-2-enoyl-[acp] + H2O (R04965, EC 2.3.1.85, 4.2.1.-). Catalysed by fatty acid synthase, animal type: FASN; 3-hydroxyacyl-thioester dehydratase, animal type: HTD2.
Step 20: trans-Dodec-2-enoyl-[acp] <=> Dodecanoyl-[acyl-carrier protein]. Dodecanoyl-[acyl-carrier protein] + NADP+ <=> trans-Dodec-2-enoyl-[acp] + NADPH + H+ (R04725, EC 2.3.1.85, 1.3.1.-). Catalysed by fatty acid synthase, animal type: FASN; mitochondrial enoyl-[acyl-carrier protein] reductase / trans-2-enoyl-CoA reductase: MECR.
Step 21: Dodecanoyl-[acyl-carrier protein] + Malonyl-[acyl-carrier protein] => 3-Oxotetradecanoyl-[acp]. Dodecanoyl-[acyl-carrier protein] + Malonyl-[acyl-carrier protein] <=> 3-Oxotetradecanoyl-[acp] + CO2 + Acyl-carrier protein (R04726, EC 2.3.1.179, 2.3.1.85). Catalysed by fatty acid synthase, animal type: FASN; 3-oxoacyl-[acyl-carrier-protein] synthase II: OXSM.
Step 22: 3-Oxotetradecanoyl-[acp] <=> (3R)-3-Hydroxytetradecanoyl-[acyl-carrier protein]. (3R)-3-Hydroxytetradecanoyl-[acyl-carrier protein] + NADP+ <=> 3-Oxotetradecanoyl-[acp] + NADPH + H+ (R04566, EC 2.3.1.85, 1.1.1.-). Catalysed by fatty acid synthase, animal type: FASN; carbonyl reductase 4 / 3-oxoacyl-[acyl-carrier protein] reductase beta subunit: CBR4.
Step 23: (3R)-3-Hydroxytetradecanoyl-[acyl-carrier protein] <=> trans-Tetradec-2-enoyl-[acp]. (3R)-3-Hydroxytetradecanoyl-[acyl-carrier protein] <=> trans-Tetradec-2-enoyl-[acp] + H2O (R04568, EC 2.3.1.85, 4.2.1.-). Catalysed by fatty acid synthase, animal type: FASN; 3-hydroxyacyl-thioester dehydratase, animal type: HTD2.
Step 24: trans-Tetradec-2-enoyl-[acp] <=> Tetradecanoyl-[acp]. Tetradecanoyl-[acp] + NADP+ <=> trans-Tetradec-2-enoyl-[acp] + NADPH + H+ (R04967, EC 2.3.1.85, 1.3.1.-). Catalysed by fatty acid synthase, animal type: FASN; mitochondrial enoyl-[acyl-carrier protein] reductase / trans-2-enoyl-CoA reductase: MECR.
Step 25: Tetradecanoyl-[acp] + Malonyl-[acyl-carrier protein] => 3-Oxohexadecanoyl-[acp]. Tetradecanoyl-[acp] + Malonyl-[acyl-carrier protein] <=> 3-Oxohexadecanoyl-[acp] + CO2 + Acyl-carrier protein (R04968, EC 2.3.1.179, 2.3.1.85). Catalysed by fatty acid synthase, animal type: FASN; 3-oxoacyl-[acyl-carrier-protein] synthase II: OXSM.
Step 26: 3-Oxohexadecanoyl-[acp] <=> (3R)-3-Hydroxypalmitoyl-[acyl-carrier protein]. (3R)-3-Hydroxypalmitoyl-[acyl-carrier protein] + NADP+ <=> 3-Oxohexadecanoyl-[acp] + NADPH + H+ (R04543, EC 2.3.1.85, 1.1.1.-). Catalysed by fatty acid synthase, animal type: FASN; carbonyl reductase 4 / 3-oxoacyl-[acyl-carrier protein] reductase beta subunit: CBR4.
Step 27: (3R)-3-Hydroxypalmitoyl-[acyl-carrier protein] <=> trans-Hexadec-2-enoyl-[acp]. (3R)-3-Hydroxypalmitoyl-[acyl-carrier protein] <=> trans-Hexadec-2-enoyl-[acp] + H2O (R04544, EC 2.3.1.85, 4.2.1.-). Catalysed by fatty acid synthase, animal type: FASN; 3-hydroxyacyl-thioester dehydratase, animal type: HTD2.
Step 28: trans-Hexadec-2-enoyl-[acp] <=> Hexadecanoyl-[acp]. Hexadecanoyl-[acp] + NADP+ <=> trans-Hexadec-2-enoyl-[acp] + NADPH + H+ (R04970, EC 2.3.1.85, 1.3.1.-). Catalysed by fatty acid synthase, animal type: FASN; mitochondrial enoyl-[acyl-carrier protein] reductase / trans-2-enoyl-CoA reductase: MECR.

[Fatty acid biosynthesis, initiation (module M00082, complete in this genome)]
Step 1: Acetyl-CoA <=> Malonyl-CoA. ATP + Acetyl-CoA + HCO3- <=> ADP + Orthophosphate + Malonyl-CoA (R00742, EC 6.4.1.2). Catalysed by acetyl-CoA carboxylase / biotin carboxylase 2: ACACB (110222829); acetyl-CoA carboxylase / biotin carboxylase 1: ACACA (110212016).
Step 2: Malonyl-CoA => Malonyl-[acyl-carrier protein]. Malonyl-CoA + Acyl-carrier protein <=> CoA + Malonyl-[acyl-carrier protein] (R01626, EC 2.3.1.39, 2.3.1.85). Catalysed by [acyl-carrier-protein] S-malonyltransferase: MCAT (110205883); fatty acid synthase, animal type: FASN.
Step 3: From the substrate of step 1: Acetyl-CoA => Acetyl-[acyl-carrier protein]. Acetyl-CoA + Acyl-carrier protein <=> CoA + Acetyl-[acyl-carrier protein] (R01624, EC 2.3.1.85). Catalysed by fatty acid synthase, animal type: FASN.
Step 4: Acetyl-[acyl-carrier protein] + Malonyl-[acyl-carrier protein] => Acetoacetyl-[acp]. Reaction R04355 (FASN, OXSM), as in step 1 of module M00083.

[Further reactions]
  Hexadecanoic acid => Palmitoyl-CoA. ATP + Hexadecanoic acid + CoA <=> AMP + Palmitoyl-CoA + Diphosphate (R01280, EC 6.2.1.3). Catalysed by long-chain-fatty-acid---CoA ligase: ACSL4 (110194716), ACSL5 (110209511), ACSL6 (110211709), ACSL3 (110219436), ACSL1 (110222561); long-chain-fatty-acid---CoA ligase: ACSBG2 (110197435), 110197491, ACSBG1 (110200609).
  Acyl-[acyl-carrier protein] + Malonyl-[acyl-carrier protein] => 3-Oxoacyl-[acyl-carrier protein]. Acyl-[acyl-carrier protein] + Malonyl-[acyl-carrier protein] <=> 3-Oxoacyl-[acyl-carrier protein] + CO2 + Acyl-carrier protein (R02768, EC 2.3.1.179). Catalysed by 3-oxoacyl-[acyl-carrier-protein] synthase II: OXSM.
  3-Oxoacyl-[acyl-carrier protein] <=> (3R)-3-Hydroxyacyl-[acyl-carrier protein]. (3R)-3-Hydroxyacyl-[acyl-carrier protein] + NADP+ <=> 3-Oxoacyl-[acyl-carrier protein] + NADPH + H+ (R02767, EC 1.1.1.-). Catalysed by carbonyl reductase 4 / 3-oxoacyl-[acyl-carrier protein] reductase beta subunit: CBR4.
  (3R)-3-Hydroxyacyl-[acyl-carrier protein] <=> trans-2,3-Dehydroacyl-[acyl-carrier protein]. (3R)-3-Hydroxyacyl-[acyl-carrier protein] <=> trans-2,3-Dehydroacyl-[acyl-carrier protein] + H2O (R10208, EC 4.2.1.-). Catalysed by 3-hydroxyacyl-thioester dehydratase, animal type: HTD2.
  trans-2,3-Dehydroacyl-[acyl-carrier protein] <=> Acyl-[acyl-carrier protein]. Acyl-[acyl-carrier protein] + NADP+ <=> trans-2,3-Dehydroacyl-[acyl-carrier protein] + NADPH + H+ (R01404, EC 1.3.1.-). Catalysed by fatty acid synthase, animal type: FASN; mitochondrial enoyl-[acyl-carrier protein] reductase / trans-2-enoyl-CoA reductase: MECR.
  Hexadecanoyl-[acp] + Malonyl-[acyl-carrier protein] => 3-Oxostearoyl-[acp]. Hexadecanoyl-[acp] + Malonyl-[acyl-carrier protein] <=> 3-Oxostearoyl-[acp] + Acyl-carrier protein + CO2 (R07762, EC 2.3.1.179). Catalysed by 3-oxoacyl-[acyl-carrier-protein] synthase II: OXSM.
  Octanoyl-[acp] => Octanoic acid. Octanoyl-[acp] + H2O <=> Acyl-carrier protein + Octanoic acid (R08157, EC 3.1.2.21). Catalysed by medium-chain acyl-[acyl-carrier-protein] hydrolase: OLAH (110209026).
  Decanoyl-[acp] => Decanoic acid. Decanoyl-[acp] + H2O <=> Acyl-carrier protein + Decanoic acid (R08158, EC 3.1.2.21). Catalysed by medium-chain acyl-[acyl-carrier-protein] hydrolase: OLAH.
  Dodecanoyl-[acyl-carrier protein] => Dodecanoic acid. Dodecanoyl-[acyl-carrier protein] + H2O <=> Acyl-carrier protein + Dodecanoic acid (R04014, EC 3.1.2.21). Catalysed by medium-chain acyl-[acyl-carrier-protein] hydrolase: OLAH.
  Tetradecanoyl-[acp] => Tetradecanoic acid. Tetradecanoyl-[acp] + H2O <=> Acyl-carrier protein + Tetradecanoic acid (R08159, EC 3.1.2.14). Catalysed by fatty acid synthase, animal type: FASN.
  Hexadecanoyl-[acp] => Hexadecanoic acid. Hexadecanoyl-[acp] + H2O <=> Acyl-carrier protein + Hexadecanoic acid (R01706, EC 2.3.1.85). Catalysed by fatty acid synthase, animal type: FASN.
  Malonyl-CoA + Acetyl-CoA => Long-chain fatty acid. Acetyl-CoA + n Malonyl-CoA + 2n NADPH + 2n H+ <=> Long-chain fatty acid + n CO2 + 2n NADP+ + (n+1) CoA + n H2O (R05188, EC 2.3.1.85). Catalysed by fatty acid synthase, animal type: FASN.
  Long-chain fatty acid => Long-chain acyl-CoA. ATP + Long-chain fatty acid + CoA <=> AMP + Diphosphate + Long-chain acyl-CoA (R00390, EC 6.2.1.3). Catalysed by long-chain-fatty-acid---CoA ligase: ACSL4, ACSL5, ACSL6, ACSL3, ACSL1; long-chain-fatty-acid---CoA ligase: ACSBG2, 110197491, ACSBG1.
  Malonate => Malonyl-CoA. ATP + Malonate + CoA <=> AMP + Diphosphate + Malonyl-CoA (R12300, EC 6.2.1.76, 6.2.1.-). Catalysed by malonyl-CoA/methylmalonyl-CoA synthetase: ACSF3 (110210298).
  Long-chain acyl-[acyl-carrier protein] => Long-chain fatty acid. Long-chain acyl-[acyl-carrier protein] + H2O <=> Acyl-carrier protein + Long-chain fatty acid (R12329, EC 3.1.2.21). Catalysed by medium-chain acyl-[acyl-carrier-protein] hydrolase: OLAH.

[Other genes on the map]
  HSD17B8 (110199337): estradiol 17-beta-dehydrogenase 8 isoform X1 [K13370; EC 1.1.1.62, 1.1.1.239]

[Compounds on the reference map, across all species]
Acetyl-CoA; Malonyl-CoA; Palmitoyl-CoA; Acyl-[acyl-carrier protein]; Acyl-carrier protein; Hexadecanoic acid; Malonate; Long-chain fatty acid; 3-Oxoacyl-[acyl-carrier protein]; trans-2,3-Dehydroacyl-[acyl-carrier protein]; (9Z)-Octadecenoic acid; Oleoyl-[acyl-carrier protein]; Malonyl-[acyl-carrier protein]; (3R)-3-Hydroxyacyl-[acyl-carrier protein]; Octadecanoic acid; Decanoic acid; Dodecanoic acid; Long-chain acyl-CoA; Acetyl-[acyl-carrier protein]; Octadecanoyl-[acyl-carrier protein]; cis-Dec-3-enoyl-[acp]; But-2-enoyl-[acyl-carrier protein]; (3R)-3-Hydroxybutanoyl-[acyl-carrier protein]; (3R)-3-Hydroxydecanoyl-[acyl-carrier protein]; (3R)-3-Hydroxyoctanoyl-[acyl-carrier protein]; (3R)-3-Hydroxypalmitoyl-[acyl-carrier protein]; (3R)-3-Hydroxytetradecanoyl-[acyl-carrier protein]; Dodecanoyl-[acyl-carrier protein]; Acetoacetyl-[acp]; Butyryl-[acp]; 3-Oxohexanoyl-[acp]; (3R)-3-Hydroxyhexanoyl-[acyl-carrier protein]; trans-Hex-2-enoyl-[acp]; Hexanoyl-[acp]; 3-Oxooctanoyl-[acp]; trans-Oct-2-enoyl-[acp]; Octanoyl-[acp]; 3-Oxodecanoyl-[acp]; trans-Dec-2-enoyl-[acp]; Decanoyl-[acp]; 3-Oxododecanoyl-[acp]; (3R)-3-Hydroxydodecanoyl-[acyl-carrier protein]; trans-Dodec-2-enoyl-[acp]; 3-Oxotetradecanoyl-[acp]; trans-Tetradec-2-enoyl-[acp]; Tetradecanoyl-[acp]; 3-Oxohexadecanoyl-[acp]; trans-Hexadec-2-enoyl-[acp]; Hexadecanoyl-[acp]; Octanoic acid; Tetradecanoic acid; (9Z)-Hexadecenoic acid; 3-Oxostearoyl-[acp]; (3R)-3-Hydroxyoctadecanoyl-[acyl-carrier protein]; (2E)-Octadecenoyl-[acp]; Hexadecenoyl-[acyl-carrier protein]; Long-chain acyl-[acyl-carrier protein]; n-7 Unsaturated acyl-[acyl-carrier protein]

[Modules complete in this genome]
  beta-Oxidation, acyl-CoA synthesis (M00086)
  Fatty acid biosynthesis, initiation (M00082)
  Fatty acid biosynthesis, elongation (M00083)
  Fatty acid biosynthesis in mitochondria, animals (M00873)

[Related pathways]
  Citrate cycle (TCA cycle); Fatty acid elongation; Fatty acid degradation; beta-Alanine metabolism; Glycerolipid metabolism; Glycerophospholipid metabolism; Pyruvate metabolism; Lipoic acid metabolism
